One subsystem of Gut microbiome atlas model msp_0539, a genome-scale metabolic model of unclassified Roseburia (metagenomic species pangenome msp_0539): 14 reactions.
The model file names no subsystems; reactions are grouped by the subsystem or pathway that their identifiers have in BiGG, VMH, KEGG or MetaCyc, so a group may be only a fragment of its pathway.

reaction | equation | compartment | EC | gene rule | PMID
beta-D-Glucoside glucohydrolase | H2O + CELB → 2 beta-D-Glucose | cytosol | 3.2.1.21 | - | -
1,4-beta-D-Glucan glucohydrolase | H2O + CELB → 2 D-Glucose | cytosol | 3.2.1.74, 3.2.1.21 | - | -
Cellobiose:orthophosphate alpha-D-glucosyltransferase | Phosphate + H+ + CELB ⇌ D-Glucose + Glucose-1-phosphate | cytosol | 2.4.1.20 | - | -
Amylomaltase (maltotriose) | Maltose + Amylotriose ⇌ D-Glucose + Maltotetraose | cytosol | 2.4.1.25 | - | -
Amylomaltase (maltotetraose) | Maltose + Maltotetraose ⇌ D-Glucose + Maltopentaose | cytosol | 2.4.1.25 | - | -
Amylomaltase (maltopentaose) | Maltose + Maltopentaose ⇌ D-Glucose + Maltohexaose | cytosol | 2.4.1.25 | - | -
ATP:alpha-D-glucose-1-phosphate adenyltransferase | ATP + Glucose-1-phosphate ⇌ PPi + ADPglucose | cytosol | 2.7.7.27 | - | -
1,4-alpha-D-Glucan:orthophosphate alpha-D-glucosyltransferase | Phosphate + H+ + Starch ⇌ Glucose-1-phosphate + Amylose | cytosol | 2.4.1.1 | - | -
beta-D-Glucose 1-phosphate 1,6-phosphomutase | beta-D-Glucose 1-phosphate ⇌ beta-D-Glucose 6-phosphate | cytosol | 5.4.2.6 | - | -
Dextrin 6-alpha-D-glucanohydrolase | H2O + Starch → D-Glucose + Amylose | cytosol | 3.2.1.33 | - | -
Cyclomaltodextrin dextrin-hydrolase (decyclizing) | H2O + Cyclomaltodextrin → Maltodextrin | cytosol | 3.2.1.54 | - | -
D-Glucoside glucohydrolase | H2O + D-Glucoside → D-Glucose + ROH | cytosol | 3.2.1.21 | - | -
1,4-alpha-D-Glucan maltohydrolase | Starch → 4 D-Glucose + Maltose | cytosol | 3.2.1.2 | - | -
Maltose alpha-D-glucosylmutase | Maltose ⇌ TRHL | cytosol | 5.4.99.16 | - | -

Subsystem: Starch and sucrose metabolism